Organism: Selaginella moellendorffii. PlantSEED functional roles with their genes and reactions; genes were assigned by protein similarity to curated Arabidopsis enzymes.

GTP cyclohydrolase I (EC 3.5.4.16) type 1
  genes: 76344
  H2O + GTP => Formate + H+ + 7,8-Dihydroneopterin 3'-triphosphate
Dihydroneopterin aldolase (EC 4.1.2.25)
  genes: 84592
  Dihydroneopterin <=> Glycolaldehyde + 6-hydroxymethyl dihydropterin
2-amino-4-hydroxy-6-hydroxymethyldihydropteridine pyrophosphokinase (EC 2.7.6.3)
  genes: 80180
  ATP + 6-hydroxymethyl dihydropterin <=> AMP + H+ + 2-Amino-4-hydroxy-6-hydroxymethyl-7-8-dihydropteridinediphosphate
Dihydropteroate synthase (EC 2.5.1.15)
  genes: 80180
  ABEE + 2-Amino-4-hydroxy-6-hydroxymethyl-7-8-dihydropteridinediphosphate => PPi + Dihydropteroate
Dihydrofolate synthase (EC 6.3.2.12)
  genes: 90954
  ATP + L-Glutamate + Dihydropteroate <=> ADP + Phosphate + H+ + Dihydrofolate
Dihydrofolate reductase (EC 1.5.1.3)
  genes: 404548
  NADP + Tetrahydrofolate <=> NADPH + H+ + Dihydrofolate
Para-aminobenzoate synthase, amidotransferase component (EC 2.6.1.85)
  genes: 438741
  L-Glutamine + Chorismate <=> L-Glutamate + ADC
Para-aminobenzoate synthase, aminase component (EC 2.6.1.85)
  genes: 438741
  L-Glutamine + Chorismate <=> L-Glutamate + ADC
Folylpolyglutamate synthase (EC 6.3.2.17)
  genes: 75567, 402687, 32076, 234236, 431032
  ATP + L-Glutamate + Tetrahydrofolate <=> ADP + Phosphate + H+ + THF-L-glutamate
Methenyltetrahydrofolate cyclohydrolase (EC 3.5.4.9)
  genes: 126842, 114081, 99718
  H2O + 5-10-Methenyltetrahydrofolate <=> H+ + 10-Formyltetrahydrofolate
  H2O + CPD-5727 <=> FORMYL-THF-GLU-N
Formate--tetrahydrofolate ligase (EC 6.3.4.3)
  genes: 437826
  ATP + Formate + Tetrahydrofolate <=> ADP + Phosphate + 10-Formyltetrahydrofolate
  ADP + Phosphate + FORMYL-THF-GLU-N <=> ATP + Formate + THF-GLU-N
10-Formyltetrahydrofolate transport
  genes: 417771, 89452, 91871
  10-Formyltetrahydrofolate [inside] <=> 10-Formyltetrahydrofolate [outside]
Serine hydroxymethyltransferase (EC 2.1.2.1)
  genes: 270566, 90314, 166496, 232016
  H2O + Glycine + 5-10-Methylenetetrahydrofolate <=> L-Serine + Tetrahydrofolate
Tetrahydrofolate transport
  genes: 417771, 89452, 91871
  Tetrahydrofolate [inside] <=> Tetrahydrofolate [outside]
5,10-methenyltetrahydrofolate to 5-formyltetrahydrofolate hydrolase
  genes: 270566, 90314, 166496, 232016
  H2O + 5-10-Methenyltetrahydrofolate <=> H+ + 5-Formyltetrahydrofolate
5-Formyltetrahydrofolate transport
  genes: 417771, 89452, 91871
  5-Formyltetrahydrofolate [inside] <=> 5-Formyltetrahydrofolate [outside]
Aminodeoxychorismate lyase (EC 4.1.3.38)
  genes: 230663
  ADC => Pyruvate + H+ + ABEE
UDP-glucose:p-aminobenzoate glucosyltransferase
  genes: 445660, 427660
  UDP-glucose + ABEE <=> UDP + p-PAPA-Glc
5-Methylenetetrahydrofolate transport
  genes: 417771, 89452, 91871
  5-10-Methylenetetrahydrofolate [inside] <=> 5-10-Methylenetetrahydrofolate [outside]
5-Methyltetrahydrofolate transport
  genes: 417771, 89452, 91871
  5-Methyltetrahydrofolate [inside] <=> 5-Methyltetrahydrofolate [outside]
5-Methylenyltetrahydrofolate transport
  genes: 417771, 89452, 91871
  5-10-Methenyltetrahydrofolate [inside] <=> 5-10-Methenyltetrahydrofolate [outside]

PlantSEED subsystem: Folate biosynthesis.
Class: Cofactors
MetaCyc pathways covered: folate polyglutamylation; 6-hydroxymethyl-dihydropterin diphosphate biosynthesis I; 4-aminobenzoate biosynthesis